Proline biosynthesis V (from arginine)

Organism: Pisum sativum
Source: Plant Reactome R-PSA-1119318; GO: L-proline biosynthetic process (GO:0055129)

Inferred computationally, by protein orthology, from the curated rice pathway; names of forms and residue numbers follow that pathway's proteins.

Parent pathway: Amino acid biosynthesis

Steps, following the curated links (steps without a link are placed after those that make their inputs):

Step 1. ornithine carbamoyltransferase
Inputs: L-Cit + Pi
Outputs: L-Orn + CAP
Location: cytosol
Enzyme or catalyst: Psat6g009200, ornithine carbamoyltransferase activity (EC 2.1.3.3)
Where:
  L-Cit = L-citrulline zwitterion
  L-Orn = L-ornithinium(1+)
  CAP = carbamoyl phosphate(2-)
Follows, from another pathway: Synthesis of L-Ornithine catalyzed by acetyltransferase (in Arginine biosynthesis); Synthesis of L-Ornithine catalyzed by deacetylase (in Arginine biosynthesis); arginase (in Citrulline biosynthesis)
Leads to: step 2
Leads on, in another pathway, to: ornithine aminotransferase (L-glutamate-5-semialdehyde to L-ornithine) (in Citrulline biosynthesis)

Step 2. ornithine aminotransferase
Inputs: L-Orn + 2OG
Outputs: L-Glu5S + L-Glu
Location: cytosol
Enzyme or catalyst: Psat7g081240, L-ornithine transaminase activity (EC 2.6.1.13)
Where:
  2OG = 2-oxoglutarate(2-)
  L-Glu5S = L-glutamic 5-semialdehyde zwitterion
  L-Glu = L-glutamate(1-)
Follows, from another pathway: arginase (in Citrulline biosynthesis); glutamate-5-semialdehyde dehydrogenase (in Citrulline biosynthesis)
Leads to: step 1
Leads on, in another pathway, to: ornithine carbamoyltransferase (L-ornithine to L-citrulline) (in Citrulline biosynthesis)

Step 3. pyrroline-5-carboxylate reductase
Inputs: 1PYR-5COOH + NAD(P)H + H+
Outputs: L-Pro + NAD(P)+
Location: cytosol
Enzyme or catalyst: PROC, pyrroline-5-carboxylate reductase activity (EC 1.5.1.2)
Where:
  1PYR-5COOH = (S)-1-pyrroline-5-carboxylate
  NAD(P)H = any of NADH, NADPH
  L-Pro = L-proline zwitterion
  NAD(P)+ = any of NAD+, NADP+

Participating genes (3): PROC, Psat6g009200, Psat7g081240